IMP biosynthesis via salvage pathway in Cardinalis cardinalis

Class: Purine metabolism. Proteins placed by automatic annotation (unreviewed entries).

Sub-pathway: IMP from hypoxanthine
Step 1 of 1: hypoxanthine phosphoribosyltransferase (EC 2.4.2.8). Genes: Prtfdc1 (CARCAR_R04704, A0A7K5M442)
  IMP + diphosphate = hypoxanthine + 5-phospho-alpha-D-ribose 1-diphosphate [RHEA:17973]
Step 1 of 1: hypoxanthine phosphoribosyltransferase (EC 2.4.2.8). Genes: Hprt1_0 (CARCAR_R00424, A0A7K5MLY4)
  IMP + diphosphate = hypoxanthine + 5-phospho-alpha-D-ribose 1-diphosphate [RHEA:17973]
  GMP + diphosphate = guanine + 5-phospho-alpha-D-ribose 1-diphosphate [RHEA:25424]

Not placed at a step:
Other members. Genes: Ampd3 (CARCAR_R07902, A0A7K5MFR5), Ampd1 (CARCAR_R10833, A0A7K5MHT7), Ampd2_0 (CARCAR_R10645, A0A7K5MHX9)
